One subsystem of EMBL GEMs Legionella drancourtii LLAP12, a genome-scale metabolic model of Legionella drancourtii LLAP12: 8 reactions and 8 genes.
The model file names no subsystems; reactions are grouped by the subsystem or pathway that their identifiers have in BiGG, VMH, KEGG or MetaCyc, so a group may be only a fragment of its pathway.

reaction | equation | compartment | EC | gene rule | PMID
Alanine racemase | L-Alanine ⇌ D-Alanine | cytosol | 5.1.1.1 | WP_040534397.1 | -
L-alanine transaminase | 2-Oxoglutarate + L-Alanine ⇌ L-Glutamate + Pyruvate | cytosol | 2.6.1.2 | WP_006872923.1 | -
Aspartate transaminase | 2-Oxoglutarate + L-Aspartate ⇌ L-Glutamate + Oxaloacetate | cytosol | 2.6.1.1 | WP_006870069.1 | -
L-asparaginase | L-Asparagine + H2O → L-Aspartate + Ammonium | periplasm | 3.5.1.38 | WP_006869918.1 or WP_006872534.1 | -
L-asparaginase | L-Asparagine + H2O → L-Aspartate + Ammonium | cytosol | 3.5.1.38 | WP_006869130.1 or WP_006869918.1 or WP_006872534.1 | -
Asparagine synthase (glutamine-hydrolysing) | L-Aspartate + ATP + L-Glutamine + H2O → AMP + L-Asparagine + L-Glutamate + H+ + Diphosphate | cytosol | 6.3.5.4 | WP_006872569.1 | -
Asparagine synthetase | L-Aspartate + ATP + Ammonium → AMP + L-Asparagine + H+ + Diphosphate | cytosol | 6.3.1.1 | WP_006869918.1 | -
L-aspartate oxidase | L-Aspartate + H2O + O2 → Hydrogen peroxide + Ammonium + Oxaloacetate | cytosol | 1.4.3.2 | WP_006869278.1 | -

Genes: WP_040534397.1, WP_006872923.1, WP_006869130.1, WP_006869918.1, WP_006872534.1, WP_006872569.1, WP_006869278.1, WP_006870069.1

Subsystem: Alanine and Aspartate Metabolism